MapMan bin: Cellular respiration > glycolysis > cytosolic glycolysis > phosphofructokinase activities > pyrophosphate-dependent phosphofructokinase
Species: Saccharum spontaneum
Database: MapMan bin assignment (PLAZA 5.0)
Identifier: 2.1.1.1.2
Parent bin: Cellular respiration > glycolysis > cytosolic glycolysis > phosphofructokinase activities

Genes assigned to this bin (21):
- Sspon.02G0017180-3D
- Sspon.08G0021760-1B
- Sspon.04G0022540-2D
- Sspon.08G0008950-1A
- Sspon.06G0007580-4D
- Sspon.04G0022540-1B
- Sspon.08G0021760-2C
- Sspon.02G0017180-2C
- Sspon.08G0010800-1A
- Sspon.04G0004940-2B
- Sspon.04G0004940-1A
- Sspon.02G0017180-1A
- Sspon.08G0010790-2D
- Sspon.08G0010790-1A
- Sspon.06G0007580-2B
- Sspon.08G0008950-2B
- Sspon.08G0008950-3C
- Sspon.06G0007580-1P
- Sspon.06G0007580-1A
- Sspon.04G0004940-3D
- Sspon.06G0007580-3C
